# Starch and sucrose metabolism - Actinomyces israelii
KEGG pathway air00500
Organism: Actinomyces israelii (Prokaryotes > Bacteria > Actinomycetota > Actinomyces)
Projected from a reference pathway through KEGG orthologs, so not all of it need apply to this organism.
Class: Metabolism > Carbohydrate metabolism

Glycogen degradation, glycogen => glucose-6P (module M00855, complete in this genome):
(1) Starch => D-Glucose 1-phosphate. Starch + Orthophosphate <=> Amylose + D-Glucose 1-phosphate (R02111, EC 2.4.1.1). Catalysed by glycogen phosphorylase: malP (NCTC12972_01317); 4-alpha-glucanotransferase: malQ (NCTC12972_01235); pullulanase: pulA_2 (NCTC12972_01825).
(2) D-Glucose 1-phosphate <=> D-Glucose 6-phosphate (R08639, EC 5.4.2.2). Catalysed by phosphoglucomutase: pgm (NCTC12972_01864).

Trehalose biosynthesis, D-glucose-1P => trehalose (module M00565, partly present):
(1) D-Glucose 1-phosphate => ADP-glucose. ATP + D-Glucose 1-phosphate <=> Diphosphate + ADP-glucose (R00948, EC 2.7.7.27). Catalysed by glucose-1-phosphate adenylyltransferase: glgC (NCTC12972_00996).
(2) ADP-glucose => Amylose. Reaction R02421. No gene is listed for this step.
(3) Amylose <=> Starch (R02110, EC 2.4.1.18). Catalysed by 1,4-alpha-glucan branching enzyme: glgB (NCTC12972_01300).
(4) Starch => Maltodextrin. Starch + n H2O <=> (n+1) Maltodextrin (R11261, EC 3.2.1.68). Catalysed by isoamylase: glgX (NCTC12972_01296), iam (NCTC12972_01649).
(5) Maltodextrin <=> 1-alpha-D-[(1->4)-alpha-D-Glucosyl](n-1)-alpha-D-glucopyranoside (R01824, EC 5.4.99.15). Catalysed by (1->4)-alpha-D-glucan 1-alpha-D-glucosylmutase: treY (AIF0345_1553).
(6) 1-alpha-D-[(1->4)-alpha-D-Glucosyl](n-1)-alpha-D-glucopyranoside => alpha,alpha-Trehalose. 1-alpha-D-[(1->4)-alpha-D-Glucosyl](n-1)-alpha-D-glucopyranoside + H2O <=> alpha,alpha-Trehalose + Maltodextrin (R11256, EC 3.2.1.141). Catalysed by maltooligosyltrehalose trehalohydrolase: treZ (AIF0345_1552).

Further reactions:
  D-Glucose 1-phosphate => UDP-glucose. UTP + D-Glucose 1-phosphate <=> Diphosphate + UDP-glucose (R00289, EC 2.7.7.9). Catalysed by UTP--glucose-1-phosphate uridylyltransferase: NCTC12972_00889.
  D-Glucose => D-Glucose 6-phosphate. ATP + D-Glucose <=> ADP + D-Glucose 6-phosphate (R00299, EC 2.7.1.2). Catalysed by glucokinase: mak (NCTC12972_00512), glcK (NCTC12972_01082).
  D-Glucose + ADP-glucose => alpha,alpha-Trehalose. ADP-glucose + D-Glucose <=> alpha,alpha-Trehalose + ADP (R08946, EC 2.4.1.245). Catalysed by trehalose synthase: treT (NCTC12972_01655).
  D-Glucose + UDP-glucose => alpha,alpha-Trehalose. UDP-glucose + D-Glucose <=> alpha,alpha-Trehalose + UDP (R11306, EC 2.4.1.245). Catalysed by trehalose synthase: treT.
  D-Glucose 6-phosphate <=> D-Fructose 6-phosphate (R00771, EC 5.3.1.9). Catalysed by glucose-6-phosphate isomerase: pgi (NCTC12972_00864).
  alpha,alpha-Trehalose => alpha,alpha'-Trehalose 6-phosphate. alpha,alpha-Trehalose + Protein N(pi)-phospho-L-histidine <=> alpha,alpha'-Trehalose 6-phosphate + Protein histidine (R02780, EC 2.7.1.201). Catalysed by sugar PTS system EIIA component: crr (NCTC12972_01234).
  D-Glucose 1-phosphate + ADP-glucose => alpha-Maltose 1-phosphate. ADP-glucose + D-Glucose 1-phosphate <=> ADP + alpha-Maltose 1-phosphate (R11530, EC 2.4.1.342). Catalysed by alpha-maltose-1-phosphate synthase: glgA_2 (NCTC12972_00995).
  alpha-Maltose 1-phosphate => Amylose. alpha-Maltose 1-phosphate + Amylose(n) <=> Orthophosphate + Amylose(n+2) (R09994, EC 2.4.99.16). Catalysed by starch synthase (maltosyl-transferring): glgE1 (NCTC12972_01298).
  Cellobiose => D-Glucose. Cellobiose + H2O <=> 2 D-Glucose (R00306, EC 3.2.1.21). Catalysed by beta-glucosidase: bglB (NCTC12972_02077).
  Cellodextrin => Cellobiose + D-Glucose. Cellodextrin + (n-2) H2O <=> (n-2) D-Glucose + Cellobiose (R02887, EC 3.2.1.21). Catalysed by beta-glucosidase: bglB.
  Maltose => Maltose 6'-phosphate. Protein N(pi)-phospho-L-histidine + Maltose <=> Protein histidine + Maltose 6'-phosphate (R04111, EC 2.7.1.208). Catalysed by sugar PTS system EIIA component: crr.
  Maltose => D-Glucose + Amylose. Amylose + n D-Glucose <=> n Maltose (R05196, EC 2.4.1.25). Catalysed by 4-alpha-glucanotransferase: malQ.
  Maltose => alpha-Maltose 1-phosphate. ATP + Maltose <=> ADP + alpha-Maltose 1-phosphate (R09945, EC 2.7.1.175). Catalysed by maltokinase: mak1 (NCTC12972_01299).
  Sucrose => D-Glucose + D-Fructose. Sucrose + H2O <=> D-Fructose + D-Glucose (R00801, EC 3.2.1.26). Catalysed by beta-fructofuranosidase: scrB (NCTC12972_00848).
  D-Fructose => D-Fructose 6-phosphate. ATP + D-Fructose <=> ADP + D-Fructose 6-phosphate (R00760, EC 2.7.1.4). Catalysed by fructokinase: iolC_1 (NCTC12972_00063).
  Sucrose => Sucrose 6-phosphate. Sucrose + Protein N(pi)-phospho-L-histidine <=> Sucrose 6-phosphate + Protein histidine (R00811, EC 2.7.1.211). Catalysed by sucrose PTS system EIIBCA or EIIBC component: bglF_1 (NCTC12972_00847).
  Sucrose 6-phosphate => D-Fructose + D-Glucose 6-phosphate. Sucrose 6-phosphate + H2O <=> D-Fructose + D-Glucose 6-phosphate (R03921, EC 3.2.1.26). Catalysed by beta-fructofuranosidase: scrB.
  Sucrose => D-Fructose + Amylose. Sucrose + Amylose <=> D-Fructose + Amylose (R01823, EC 2.4.1.4). Catalysed by amylosucrase: ams (NCTC12972_01981).
  beta-D-Glucoside => D-Glucose. beta-D-Glucoside + H2O <=> D-Glucose + ROH (R03527, EC 3.2.1.21). Catalysed by beta-glucosidase: bglB.

Compounds on the reference map, across all species:
UDP-glucose; D-Glucose; D-Fructose 6-phosphate; Sucrose; D-Glucose 6-phosphate; D-Fructose; D-Glucose 1-phosphate; Cellobiose; Maltose; Isomaltose; Starch; Dextran; GDP-glucose; ADP-glucose; CDP-glucose; beta-D-Glucose 1-phosphate; alpha,alpha'-Trehalose 6-phosphate; Amylose; Dextrin; Cellulose; beta-D-Glucoside; 1,3-beta-D-Glucan; Cyclomaltodextrin; alpha,alpha-Trehalose; alpha-D-Glucose 1,6-bisphosphate; Levanbiose; Cellodextrin; Maltodextrin; Sucrose 6'-phosphate; Maltose 6'-phosphate; (2,1-beta-D-Fructosyl)n; 6-Phospho-beta-D-glucosyl-(1,4)-D-glucose; 3-Ketosucrose; Levan; 1-alpha-D-[(1->4)-alpha-D-Glucosyl](n-1)-alpha-D-glucopyranoside; Sucrose 6-phosphate; alpha-Maltose 1-phosphate

Modules complete in this genome:
  Glycogen degradation, glycogen => glucose-6P (M00855)

Related pathways:
  Glycolysis / Gluconeogenesis; Amino sugar and nucleotide sugar metabolism
